DNA damage response > photoreactivation
Pisum sativum, MapMan bin assignment (PLAZA 5.0)

Identifier: 14.9
Parent bin: DNA damage response
Child terms with annotated genes: DNA damage response > photoreactivation > 6-4-type photolyase (UVR3) (1); DNA damage response > photoreactivation > class II photolyase (PHR1) (1)

DNA damage response > photoreactivation > 6-4-type photolyase (UVR3) (1):
Psat7g254920

DNA damage response > photoreactivation > class II photolyase (PHR1) (1):
Psat2g179680
